One subsystem of Psychrobacter_glaciei_S2_bc02_testmultiplegenomes (TheMEMOLab/SalmonMicrobialGenomeAtlas_SMGA), a genome-scale metabolic model of Psychrobacter glaciei: 11 reactions and 11 genes.

reaction | equation | compartment | EC | gene rule | PMID
dihydrodipicolinate synthase | L-Aspartate 4-semialdehyde + Pyruvate => 2,3-Dihydrodipicolinate + 2 H2O + H+ | cytosol | - | (Psychrobacter_glaciei_S2_bc02__testmultiplegenomes.RAST.CDS.2207 or Psychrobacter_glaciei_S2_bc02__testmultiplegenomes.RAST.CDS.2208) or Psychrobacter_glaciei_S2_bc02__testmultiplegenomes.RAST.CDS.185 | -
dihydrodipicolinate reductase (NADPH) | 2,3-Dihydrodipicolinate + H+ + NADPH => NADP+ + 2,3,4,5-Tetrahydrodipicolinate | cytosol | 1.3.1.26 | Psychrobacter_glaciei_S2_bc02__testmultiplegenomes.RAST.CDS.2021 | -
2,3,4,5-Tetrahydrodipicolinate:NAD+ oxidoreductase | NAD+ + 2,3,4,5-Tetrahydrodipicolinate <=> 2,3-Dihydrodipicolinate + H+ + NADH | cytosol | - | Psychrobacter_glaciei_S2_bc02__testmultiplegenomes.RAST.CDS.2021 | -
tetrahydrodipicolinate succinylase | H2O + Succinyl-CoA + 2,3,4,5-Tetrahydrodipicolinate => CoA + N-Succinyl-2-L-amino-6-oxoheptanedioate | cytosol | 2.3.1.117 | Psychrobacter_glaciei_S2_bc02__testmultiplegenomes.RAST.CDS.3053 | -
succinyldiaminopimelate transaminase | 2-Oxoglutarate + N-Succinyl-LL-2,6-diaminoheptanedioate <=> L-glutamate + N-Succinyl-2-L-amino-6-oxoheptanedioate | cytosol | 2.6.1.17 | Psychrobacter_glaciei_S2_bc02__testmultiplegenomes.RAST.CDS.2608 | -
L-2-Amino-6-oxopimelate conversion to 2,3,4,5-Tetrahydrodipicolinate (spontaneous) | L-2-Amino-6-oxopimelate => H2O + H+ + 2,3,4,5-Tetrahydrodipicolinate | cytosol | - | - | -
L-pipecolate oxidase (1.5.3.7) | L-pipecolic acid + O2 => Hydrogen peroxide + H+ + 1-piperideine-6-carboxylate | cytosol | - | Psychrobacter_glaciei_S2_bc02__testmultiplegenomes.RAST.CDS.910 | -
succinyl-diaminopimelate desuccinylase | H2O + N-Succinyl-LL-2,6-diaminoheptanedioate => LL-2,6-Diaminoheptanedioate + Succinate | cytosol | 3.5.1.18 | Psychrobacter_glaciei_S2_bc02__testmultiplegenomes.RAST.CDS.2794 | -
diaminopimelate epimerase | LL-2,6-Diaminoheptanedioate <=> meso-2,6-Diaminoheptanedioate | cytosol | 5.1.1.7 | Psychrobacter_glaciei_S2_bc02__testmultiplegenomes.RAST.CDS.2317 | -
diaminopimelate decarboxylase | meso-2,6-Diaminoheptanedioate + H+ => CO2 + L-lysine | cytosol | 4.1.1.20 | Psychrobacter_glaciei_S2_bc02__testmultiplegenomes.RAST.CDS.2316 | -
Lysine 2,3-aminomutase (EC 5.4.3.2) | L-lysine <=> (3S)-3,6-Diaminohexanoate | cytosol | 5.4.3.2 | Psychrobacter_glaciei_S2_bc02__testmultiplegenomes.RAST.CDS.1301 | -

Genes: Psychrobacter_glaciei_S2_bc02__testmultiplegenomes.RAST.CDS.2316, Psychrobacter_glaciei_S2_bc02__testmultiplegenomes.RAST.CDS.2317, Psychrobacter_glaciei_S2_bc02__testmultiplegenomes.RAST.CDS.2021, Psychrobacter_glaciei_S2_bc02__testmultiplegenomes.RAST.CDS.2207, Psychrobacter_glaciei_S2_bc02__testmultiplegenomes.RAST.CDS.2208, Psychrobacter_glaciei_S2_bc02__testmultiplegenomes.RAST.CDS.185, Psychrobacter_glaciei_S2_bc02__testmultiplegenomes.RAST.CDS.910, Psychrobacter_glaciei_S2_bc02__testmultiplegenomes.RAST.CDS.1301, Psychrobacter_glaciei_S2_bc02__testmultiplegenomes.RAST.CDS.2794, Psychrobacter_glaciei_S2_bc02__testmultiplegenomes.RAST.CDS.2608, Psychrobacter_glaciei_S2_bc02__testmultiplegenomes.RAST.CDS.3053

Subsystem: Lysine metabolism